LPS core biosynthesis in Flagellimonas nanhaiensis

Class: Bacterial outer membrane biogenesis. Proteins placed by automatic annotation (unreviewed entries).

Member: lipid IVA 3-deoxy-D-manno-octulosonic acid transferase (EC 2.4.99.12). Genes: DX873_13410 (A0A371JNX4)
  lipid IVA (E. coli) + CMP-3-deoxy-beta-D-manno-octulosonate = alpha-Kdo-(2->6)-lipid IVA (E. coli) + CMP + H(+) [RHEA:28066]
